Energy Metabolism in Ferriphaselus amnicola OYT1
Subsystem of EMBL GEMs Ferriphaselus amnicola OYT1, a genome-scale metabolic model of Ferriphaselus amnicola OYT1. It holds 4 reactions and 4 genes.
The model file names no subsystems; reactions are grouped by the subsystem or pathway that their identifiers have in BiGG, VMH, KEGG or MetaCyc, so a group may be only a fragment of its pathway.

- 2 Fe3+ [extracellular space] + Ubiquinol [cytosol] → 2 Fe2+ [extracellular space] + 2 H+ [extracellular space] + Ubiquinone [cytosol]. Quinon:iron(III) oxidoreductase, no gene assigned.
- 3 H+ [cytosol] + NADH [cytosol] + Ubiquinone [cytosol] → NAD+ [cytosol] + 2 H+ [extracellular space] + Ubiquinol [cytosol]. NADH dehydrogenase, encoded by WP_062626151.1.
- 4 H+ [cytosol] + 0.5 O2 [cytosol] + 2 Ferrocytochrome C [cytosol] → H2O [cytosol] + 2 H+ [periplasm] + 2 Ferricytochrome c [cytosol]. Cytochrome-c oxidase (2 protons translocated) periplasm (EC 1.9.3.1), no gene assigned.
- H+ [cytosol] + Menaquinol 8 [cytosol] + 2 Ferricytochrome c [cytosol] → Menaquinone 8 [cytosol] + 3 H+ [periplasm] + 2 Ferrocytochrome C [cytosol]. Menaquinone cytochrome oxidoreductase (periplasmic) 3 proton translocated / 2e-, encoded by WP_062625362.1 and WP_062625363.1 and WP_062625364.1.